Pathway: Naphthalene degradation - Cytobacillus gottheilii
KEGG pathway cgot00626
Organism: Cytobacillus gottheilii (Prokaryotes > Bacteria > Bacilli > Cytobacillus)
The steps and any description are KEGG's general ones. This genome's genes are matched to them by orthology.
Only part of this genome's gene assignments is listed here.
Class: Metabolism > Xenobiotics biodegradation and metabolism

Reactions:
- 1-Hydroxymethylnaphthalene => 1-Naphthaldehyde. 1-Hydroxymethylnaphthalene + NAD+ <=> 1-Naphthaldehyde + NADH + H+ (R06917, EC 1.1.1.1). Catalysed by S-(hydroxymethyl)glutathione dehydrogenase / alcohol dehydrogenase: J1899_03255, J1899_05435, J1899_12195; acetaldehyde dehydrogenase / alcohol dehydrogenase: adhE (J1899_15920).
- (2-Naphthyl)methanol => 2-Naphthaldehyde. (2-Naphthyl)methanol + NAD+ <=> 2-Naphthaldehyde + NADH + H+ (R06927, EC 1.1.1.1). Catalysed by S-(hydroxymethyl)glutathione dehydrogenase / alcohol dehydrogenase: J1899_03255, J1899_05435, J1899_12195; acetaldehyde dehydrogenase / alcohol dehydrogenase: adhE.
